External stimuli response > virus > virus infection > resistance factor (BTR1)
Davidia involucrata, MapMan bin assignment (PLAZA 5.0)

Identifier: 26.11.3.2
Parent bin: External stimuli response > virus > virus infection

Genes assigned to this bin (2):
- Dinv36360
- Dinv31262
